A KEGG organism pathway
Organism: Sedimenticola thiotaurini (Prokaryotes > Bacteria > other Gammaproteobacteria > Sedimenticola)
Genes are placed on KEGG's reference pathway by orthology. The organism may not use every step.

## Genes
* AAY24_08140: hypothetical protein [K12340]
* AAY24_17945: ABC transporter [K11004]
* secD (AAY24_08680): preprotein translocase subunit SecD [K03072]
* AAY24_08675: preprotein translocase subunit SecF [K03074]
* AAY24_14420: preprotein translocase subunit SecE [K03073]
* AAY24_08285: hypothetical protein [K03075]
* secY (AAY24_14585): preprotein translocase subunit SecY [K03076]
* AAY24_08685: preprotein translocase subunit YidC [K03210]
* AAY24_12920: membrane protein insertase [K03217]
* secA (AAY24_09380): preprotein translocase subunit SecA [K03070; EC 7.4.2.8]
* AAY24_10135: cell division protein FtsY [K03110]
* AAY24_12800: preprotein translocase subunit SecB [K03071]
* AAY24_07790: signal recognition particle [K03106; EC 3.6.5.4]
* AAY24_15315: preprotein translocase subunit TatA [K03116]
* AAY24_15320: preprotein translocase subunit TatA [K03117]
* AAY24_15325: preprotein translocase subunit TatC [K03118]

This pathway is Bacterial secretion system - Sedimenticola thiotaurini.
KEGG pathway seds03070
Class: Environmental Information Processing > Membrane transport

Gram-negative bacteria secrete a wide range of proteins whose functions include biogenesis of organelles, such as pilli and flagella, nutrient acquisition, virulence, and efflux of drugs and other toxins. Six distinct secretion systems have been shown to mediate protein export through the inner and outer membranes of Gram-negative bacteria. These pathways are highly conserved throughout the Gram-negative bacterial species. In Gram-positive bacteria, secreted proteins are commonly translocated across the single membrane by the Sec pathway or the two-arginine (Tat) pathway.
